Pathway: Cyanoamino acid metabolism - Corynebacterium gottingense
KEGG pathway cgoi00460
Organism: Corynebacterium gottingense (Prokaryotes > Bacteria > Actinomycetota > Corynebacterium)
Genes are placed on KEGG's reference pathway by orthology. The organism may not use every step.
Only part of this genome's gene assignments is listed here.
Class: Metabolism > Metabolism of other amino acids

## Reactions
- Formamide => Ammonia. Formamide + H2O <=> Formate + Ammonia (R00524, EC 3.5.1.49). Catalysed by formamidase: amdA2 (CGOTT_08825).
- L-Asparagine => L-Aspartate. L-Asparagine + H2O <=> L-Aspartate + Ammonia (R00485, EC 3.5.1.1). Catalysed by L-asparaginase: ansA (CGOTT_07800).
- Glycine <=> L-Serine. 5,10-Methylenetetrahydrofolate + Glycine + H2O <=> Tetrahydrofolate + L-Serine (R00945, EC 2.1.2.1). Catalysed by glycine hydroxymethyltransferase: glyA1 (CGOTT_04055).
